Alpha-ribazole biosynthesis in Microbulbifer rhizosphaerae

Class: Nucleoside biosynthesis. Proteins placed by automatic annotation (unreviewed entries).

Sub-pathway: alpha-ribazole from 5,6-dimethylbenzimidazole
Step 1 of 2: nicotinate-nucleotide--dimethylbenzimidazole phosphoribosyltransferase (EC 2.4.2.21). Genes: cobT (FHS09_001364, A0A7W4WAA7)
  5,6-dimethylbenzimidazole + nicotinate beta-D-ribonucleotide = alpha-ribazole 5'-phosphate + nicotinate + H(+) [RHEA:11196]
